Guanine degradation in Lacrimispora algidixylanolytica

Class: Purine metabolism. Proteins placed by automatic annotation (unreviewed entries).

Other members. Genes: BET01_05180 (A0A419SZU5)
